Organism: Victivallales bacterium CCUG 44730, genome GCA_002998355.1 (Other_Bacteria); 3 of 7 orthologous groups of one pathway present.

- PncA, Ureidoacrylate amidohydrolase (COG1335; EC 3.5.1.110): C5Q97_04020 (AVM43916.1, 201 aa), C5Q97_08550 (AVM44756.1, 182 aa)
  (1) (Z)-3-ureidoacrylate + H2O + H(+) = (Z)-3-aminoacrylate + NH4(+) + CO2. (2) (Z)-2-methylureidoacrylate + H2O + H(+) = (Z)-2-methylaminoacrylate + NH4(+) + CO2
- NfnB, Malonic semialdehyde reductase (COG0778; EC 1.1.1.298): C5Q97_00410 (AVM43242.1, 275 aa), C5Q97_05555 (AVM44206.1, 184 aa), C5Q97_09290 (AVM44892.1, 214 aa), C5Q97_10525 (AVM45108.1, 169 aa), C5Q97_13790 (AVM45712.1, 650 aa), C5Q97_15860 (AVM46107.1, 295 aa), C5Q97_21125 (AVM47084.1, 206 aa)
  3-hydroxypropanoate + NADP(+) = 3-oxopropanoate + NADPH + H(+)
- RutF, NADH-flavin reductase (COG1853; EC 1.5.1.42): C5Q97_05195 (AVM44140.1, 193 aa), C5Q97_09420 (AVM44916.1, 194 aa), C5Q97_21040 (AVM47068.1, 216 aa)
  FMNH2 + NAD(+) = FMN + NADH + 2 H(+)
Not found in this genome: SsuD (COG2141), RidA (COG0251), YdfG (COG4221), UraA (COG2233)

Pathway or system: Pyrimidine degradation.
